One subsystem of 2041044.6 (emmamglass/ProbioticsAndWomensHealth), a genome-scale metabolic model of Eubacterium maltosivorans: 22 reactions and 30 genes.
The model file names no subsystems; reactions are grouped by the subsystem or pathway that their identifiers have in BiGG, VMH, KEGG or MetaCyc, so a group may be only a fragment of its pathway.
Identifiers like izh:FEM41_17830 are KEGG genes, often of other species, which seem to stand in for this genome's matching genes.

1. L-Arogenate hydro-lyase (decarboxylating), EC 4.2.1.51, 4.2.1.91
   Pretyrosine + H+ -> H2O + CO2 + L-Phenylalanine  (cytosol)
   Genes: izh:FEM41_17830 or serj:SGUI_2974 or eic:NT01EI_3690 or ful:C4N20_13790 or emt:CPZ25_015350 or lne:FZC33_18180

2. Dahpsyn-Rxn.N, EC 2.5.1.54, 4.1.2.15
   H2O + Phosphoenolpyruvate + D-Erythrose4-phosphate -> Phosphate + DAHP  (cytosol)
   Genes: emt:CPZ25_013965 or emt:CPZ25_015355

3. 3-Dehydroquinate-Synthase-Rxn.D, EC 4.2.3.4
   DAHP -> 5-Dehydroquinate + Phosphate  (cytosol)
   Genes: emt:CPZ25_016545

4. L-quinate:NADP+ 3-oxidoreductase, EC 1.1.1.282
   Quinate + NADP <-> NADPH + H+ + 5-Dehydroquinate  (cytosol)
   Genes: emt:CPZ25_017670

5. L-Quinate:Nad+ 3-Oxidoreductase, EC 1.1.1.24, 1.1.1.282
   Quinate + NAD <-> 5-Dehydroquinate + NADH + H+  (cytosol)
   Genes: emt:CPZ25_017670

6. 3-DEHYDROQUINATE-DEHYDRATASE-RXN, EC 4.2.1.10
   5-Dehydroquinate <-> H2O + 3-Dehydroshikimate  (cytosol)
   Genes: emt:CPZ25_015975

7. shikimate:NAD+ 3-oxidoreductase, EC 1.1.1.-, 1.1.1.282
   Shikimate + NAD <-> 3-Dehydroshikimate + NADH + H+  (cytosol)
   Genes: emt:CPZ25_017670

8. Shikimate 5-Dehydrogenase, EC 1.1.1.25, 1.1.1.282
   NADP + Shikimate <-> NADPH + H+ + 3-Dehydroshikimate  (cytosol)
   Genes: emt:CPZ25_017670

9. ATP:shikimate 3-phosphotransferase, EC 2.7.1.71
   ATP + Shikimate <-> 3-phosphoshikimate + ADP + H+  (cytosol)
   Genes: emt:CPZ25_015980

10. 3-Phosphoshikimate 1-Carboxyvinyltransferase, EC 2.5.1.19
   Phosphoenolpyruvate + 3-phosphoshikimate -> Phosphate + 5-O--1-Carboxyvinyl-3-phosphoshikimate  (cytosol)
   Genes: emt:CPZ25_016550

11. Chorismate Synthase, EC 4.2.3.5
   5-O--1-Carboxyvinyl-3-phosphoshikimate -> Chorismate + Phosphate  (cytosol)
   Genes: emt:CPZ25_016555 or brv:CFK39_00005

12. Chorismate Mutase, EC 5.4.99.5
   Chorismate -> Prephenate  (cytosol)
   Genes: elm:ELI_3157 or emt:CPZ25_016560 or emt:CPZ25_015350

13. Prephenate Dehydrogenase, EC 1.3.1.12
   Prephenate + NAD -> NADH + CO2 + p-hydroxyphenylpyruvate  (cytosol)
   Genes: emt:CPZ25_013970

14. Prephenate Dehydratase, EC 4.2.1.51, 4.2.1.91
   H+ + Prephenate -> H2O + CO2 + Phenylpyruvate  (cytosol)
   Genes: izh:FEM41_17830 or serj:SGUI_2974 or eic:NT01EI_3690 or ful:C4N20_13790 or emt:CPZ25_015350 or lne:FZC33_18180

15. L-arogenate:2-oxoglutarate aminotransferase, EC 2.6.1.57, 2.6.1.78
   Oxaloacetate + Pretyrosine <-> L-Aspartate + Prephenate  (cytosol)
   Genes: mdv:C5Q96_00430 or emt:CPZ25_001700

16. ANS, EC 4.1.3.27
   L-Glutamine + Chorismate -> Pyruvate + L-Glutamate + H+ + Anthranilate  (cytosol)
   Genes: emt:CPZ25_001540 or emt:CPZ25_001535

17. ANPRT, EC 2.4.2.18
   Anthranilate + PRPP -> PPi + H+ + N-5-phosphoribosyl-anthranilate  (cytosol)
   Genes: emt:CPZ25_001545 or emt:CPZ25_001445 or daa:AKL17_1428

18. Pra Isomerase, EC 5.3.1.24
   N-5-phosphoribosyl-anthranilate <-> 1-(2-carboxyphenylamino)-1-deoxyribulose 5-phosphate  (cytosol)
   Genes: emt:CPZ25_001555

19. 1-(2-Carboxyphenylamino)-1-deoxy-D-ribulose-5-phosphate, EC 4.1.1.48
   1-(2-carboxyphenylamino)-1-deoxyribulose 5-phosphate + H+ -> Indoleglycerol phosphate + H2O + CO2  (cytosol)
   Genes: emt:CPZ25_001550

20. (1S,2R)-1-C-(Indol-3-Yl)Glycerol 3-Phosphate D-Glyceraldehyde-3-Phosphate-Lyase, EC 4.1.2.8, 4.2.1.20
   Indoleglycerol phosphate <-> indol + Glyceraldehyde3-phosphate  (cytosol)
   Genes: emt:CPZ25_001565 or emt:CPZ25_001560 or emt:CPZ25_019830

21. L-Serine hydro-lyase (adding indoleglycerol-phosphate), EC 4.2.1.122, 4.2.1.20
   L-Serine + indol -> L-Tryptophan + H2O  (cytosol)
   Genes: emt:CPZ25_001565 or emt:CPZ25_001560 or emt:CPZ25_019830

22. Chorismate Pyruvate-Lyase (Amino-Accepting; Anthranilate-Forming), EC 4.1.3.27
   NH3 + Chorismate -> H2O + Pyruvate + H+ + Anthranilate  (cytosol)
   Genes: emt:CPZ25_001540 or emt:CPZ25_001535

Subsystem: Phenylalanine, tyrosine and tryptophan biosynthesis